Pathway: Biosynthesis of siderophore group nonribosomal peptides - Vibrio campbellii ATCC BAA-1116
KEGG pathway vca01053
Organism: Vibrio campbellii ATCC BAA-1116 (Prokaryotes > Bacteria > other Gammaproteobacteria > Vibrio)
Projected from a reference pathway through KEGG orthologs, so not all of it need apply to this organism.
Class: Metabolism > Metabolism of terpenoids and polyketides

## Reactions
Chorismate <=> Isochorismate (R01717, EC 5.4.4.2). Catalysed by isochorismate synthase: M892_06055; menaquinone-specific isochorismate synthase: M892_05905.
Isochorismate => (2S,3S)-2,3-Dihydro-2,3-dihydroxybenzoate. Isochorismate + H2O <=> (2S,3S)-2,3-Dihydro-2,3-dihydroxybenzoate + Pyruvate (R03037, EC 3.3.2.1). Catalysed by bifunctional isochorismate lyase / aryl carrier protein: M892_02805, M892_06045.
(2S,3S)-2,3-Dihydro-2,3-dihydroxybenzoate => 2,3-Dihydroxybenzoate. (2S,3S)-2,3-Dihydro-2,3-dihydroxybenzoate + NAD+ <=> 2,3-Dihydroxybenzoate + NADH + H+ (R01505, EC 1.3.1.28). Catalysed by 2,3-dihydro-2,3-dihydroxybenzoate dehydrogenase: M892_06065.
2,3-Dihydroxybenzoate => Enterochelin. 6 ATP + 3 2,3-Dihydroxybenzoate + 3 L-Serine <=> Enterochelin + 6 AMP + 6 Diphosphate (R07644, EC 6.3.2.14). Catalysed by bifunctional isochorismate lyase / aryl carrier protein: M892_02805, M892_06045; 2,3-dihydroxybenzoate---[aryl-carrier protein] ligase: entE (M892_06050); L-serine---[L-seryl-carrier protein] ligase: M892_06040.

## Other genes on the map
M892_06030: vibriobactin synthase
/: holo-[acyl-carrier protein] synthase [EC:6.3.2.14 2.7.8.7]
M892_02775: Anguibactin system regulator [K04784]
